Organism: Formosimonas limnophila. Proteins placed by automatic annotation (unreviewed entries).

Sub-pathway: AMP from ADP
Step 1 of 1: adenylate kinase (EC 2.7.4.3). Genes: adk (GCM10009007_06280, A0A8J3FZG5)
  AMP + ATP = 2 ADP [RHEA:12973]

Sub-pathway: AMP from adenine
Step 1 of 1: adenine phosphoribosyltransferase (EC 2.4.2.7). Genes: apt (GCM10009007_01560, A0A8J3CJI6)
  AMP + diphosphate = 5-phospho-alpha-D-ribose 1-diphosphate + adenine [RHEA:16609]

Pathway: AMP biosynthesis via salvage pathway (purine metabolism) in Formosimonas limnophila.
